Fluorobenzoate degradation - Pseudazoarcus pumilus
KEGG pathway atw00364
Organism: Pseudazoarcus pumilus (Prokaryotes > Bacteria > Betaproteobacteria > Pseudazoarcus)
Projected from a reference pathway through KEGG orthologs, so not all of it need apply to this organism.
Class: Metabolism > Xenobiotics biodegradation and metabolism

Reactions
  5-Fluoromuconolactone => 2-Maleylacetate. 5-Fluoromuconolactone + H2O <=> 2-Maleylacetate + Hydrofluoric acid (R08120, EC 3.1.1.45). Catalysed by carboxymethylenebutenolidase: C0099_02220.
  4-Fluoromuconolactone => 2-Maleylacetate. 4-Fluoromuconolactone + H2O <=> 2-Maleylacetate + Hydrofluoric acid (R08121, EC 3.1.1.45). Catalysed by carboxymethylenebutenolidase: C0099_02220.
